Pathway: Ascorbate and aldarate metabolism - Methanothermococcus okinawensis
KEGG pathway mok00053
Organism: Methanothermococcus okinawensis (Prokaryotes > Archaea > Methanobacteriota > Methanothermococcus)
Derived from the reference map by orthology, which does not show that the pathway is active here.
Class: Metabolism > Carbohydrate metabolism

[UDP-GlcA/GalA biosynthesis, UDP-Glc => UDP-GlcA => UDP-GalA (module M00999, complete in this genome)]
1) UDP-glucose => UDP-glucuronate. UDP-glucose + H2O + 2 NAD+ <=> UDP-glucuronate + 2 NADH + 2 H+ (R00286, EC 1.1.1.22). Catalysed by UDPglucose 6-dehydrogenase: Metok_0055.
2) UDP-glucuronate <=> UDP-D-galacturonate (R01385, EC 5.1.3.6). Catalysed by UDP-glucuronate 4-epimerase: Metok_0054.

[Modules complete in this genome]
UDP-GlcA/GalA biosynthesis, UDP-Glc => UDP-GlcA => UDP-GalA (M00999)
